Target: Col4a2
Organism: Rattus norvegicus (translated from human by orthology)
Evidence: text mining, prediction, high-throughput screens or automatic expansion of pathway diagrams; not curated as such by hand
Identifier: F1M6Q3

Text-mined or predicted regulation:
1. Runx1 regulates transcription of Col4a2 [PAZAR, DoRothEA confidence D; PMID 20019798]
2. Transcription factors without a cited paper, each regulates transcription of Col4a2: A0A8I5ZMQ8, Esr1, Fos, Foxa1, Foxp1, Gata3, Hnf4a, Mitf, Prdm14, Tal1 [PAZAR, DoRothEA confidence D]; A0A8I6AKC1, A6HL66, A6JL80, Bcl11a, Esrra, Relb, Tp53 [ReMap, DoRothEA confidence D]; Cebpb, Ep300, Jun, Jund, Max, Taf1 [ENCODE-distal]; E2f4, Myc, Sp1 [RegNetwork, TRED, DoRothEA confidence D]; E2f6 [ENCODE-distal, ReMap, DoRothEA confidence D]; Gata2 [ENCODE-distal, PAZAR, DoRothEA confidence D]; Klf5, Zeb1 [ARACNe-GTEx, ReMap, DoRothEA confidence C]; Tfap2c [PAZAR, ReMap, DoRothEA confidence B]